Organism: Flavobacterium microcysteis. Proteins placed by automatic annotation (unreviewed entries).

Sub-pathway: L-homoserine from L-aspartate
Step 1 of 3: aspartate kinase (EC 2.7.2.4). Genes: FJA49_14300 (A0A501Q030)
  L-aspartate + ATP = 4-phospho-L-aspartate + ADP [RHEA:23776]
Step 2 of 3: aspartate-semialdehyde dehydrogenase (EC 1.2.1.11). Genes: asd (FJA49_14225, A0A501PZ84)
  L-aspartate 4-semialdehyde + phosphate + NADP(+) = 4-phospho-L-aspartate + NADPH + H(+) [RHEA:24284]

Sub-pathway: L-methionine from L-homocysteine (MetH route)
Step 1 of 1: methionine synthase (EC 2.1.1.13). Genes: metH (FJA49_09235, A0A501Q7E7)
  (6S)-5-methyl-5,6,7,8-tetrahydrofolate + L-homocysteine = (6S)-5,6,7,8-tetrahydrofolate + L-methionine [RHEA:11172]

Not placed at a step:
Other members. Genes: FJA49_11950 (A0A501Q3Q3)

Pathway: L-methionine biosynthesis via de novo pathway (amino-acid biosynthesis) in Flavobacterium microcysteis.
